# alpha-Linolenic acid metabolism - Sphingobium fuliginis KK22
KEGG pathway sbar00592
Organism: Sphingobium fuliginis KK22 (Prokaryotes > Bacteria > Alphaproteobacteria > Sphingobium)
Genes are placed on KEGG's reference pathway by orthology. The organism may not use every step.
Class: Metabolism > Lipid metabolism

## Reactions
- 3-Oxo-OPC8-CoA => OPC6-CoA. OPC6-CoA + Acetyl-CoA <=> CoA + 3-Oxo-OPC8-CoA (R07891, EC 2.3.1.16). Catalysed by acetyl-CoA acyltransferase: H5V43_03560, H5V43_05155, H5V43_19140, H5V43_21080.
- 3-Oxo-OPC6-CoA => OPC4-CoA. OPC4-CoA + Acetyl-CoA <=> CoA + 3-Oxo-OPC6-CoA (R07895, EC 2.3.1.16). Catalysed by acetyl-CoA acyltransferase: H5V43_03560, H5V43_05155, H5V43_19140, H5V43_21080.
- 3-Oxo-OPC4-CoA => (+)-7-Isojasmonic acid CoA. (+)-7-Isojasmonic acid CoA + Acetyl-CoA <=> CoA + 3-Oxo-OPC4-CoA (R07899, EC 2.3.1.16). Catalysed by acetyl-CoA acyltransferase: H5V43_03560, H5V43_05155, H5V43_19140, H5V43_21080.
